One subsystem of EMBL GEMs Chromobacterium amazonense DSM 26508, a genome-scale metabolic model of Chromobacterium amazonense DSM 26508: 4 reactions and 3 genes.
The model file names no subsystems; reactions are grouped by the subsystem or pathway that their identifiers have in BiGG, VMH, KEGG or MetaCyc, so a group may be only a fragment of its pathway.

1. CTP synthase  NH3, EC 6.3.4.2
   ATP + Ammonium + UTP → ADP + CTP + 2 H+ + Phosphate  (cytosol)
   Genes: WP_071109445.1

2. 5-Methylcytosine aminohydrolase, EC 3.5.4.1
   H+ + H2O + 5-Methylcytosine ⇌ Ammonium + Thymine  (cytosol)
   Genes: WP_071109104.1

3. Nicotinamide adenine dinucleotide phosphate cyclase
   Nicotinamide adenine dinucleotide phosphate → NMN + 3',5'-cyclic adenosine monophosphate-2'-phosphate  (cytosol)
   Genes: WP_071110278.1

4. 3',5'-cyclic adenylate-2'-phosphate 2'-phosphatase
   H2O + 3',5'-cyclic adenosine monophosphate-2'-phosphate → CAMP + H+ + Phosphate  (cytosol)

Genes: WP_071109445.1, WP_071109104.1, WP_071110278.1

Subsystem: Nucleotide Metabolism